Organism: Lotus japonicus
Source: MapMan bin assignment (PLAZA 5.0)

Subgroup 1 (6):
Lj3g0000964 Lj3g0007552 Lj3g0014525 Lj3g0022433 Lj3g0027820 Lj5g0006568

Subgroup 2 (8):
Lj1g0021745, Lj1g0016483, Lj5g0000996, Lj6g0014178, Lj1g0018351, Lj5g0014810, Lj5g0000563, Lj1g0025428

Subgroup 3 (10):
Lj5g0015898, Lj1g0014082, LjContig00141g0018683, Lj1g0007188, Lj5g0008085, Lj6g0013908, Lj2g0013126, Lj5g0006046, Lj5g0017793, Lj3g0026200

MapMan bin: Multi-process regulation > Rop-GTPase regulatory system > ROP GTPase effector activities
Identifier: 27.4.5
Parent bin: Multi-process regulation > Rop-GTPase regulatory system
Child terms with annotated genes: Multi-process regulation > Rop-GTPase regulatory system > ROP GTPase effector activities > GTPase effector (RIP) (6); Multi-process regulation > Rop-GTPase regulatory system > ROP GTPase effector activities > GTPase effector (RIC) (8); Multi-process regulation > Rop-GTPase regulatory system > ROP GTPase effector activities > GTPase effector (BDR) (10)
